Protein modification > phosphorylation > CMGC protein kinase superfamily > protein kinase (STN)
Erigeron canadensis, MapMan bin assignment (PLAZA 5.0)

Identifier: 18.4.3.8
Parent bin: Protein modification > phosphorylation > CMGC protein kinase superfamily

Genes assigned to this bin (2):
- ECA233G4417
- ECA247G2519
